Organism: Nonomuraea polychroma. Proteins placed by automatic annotation (unreviewed entries).

Sub-pathway: D-alanine from L-alanine
Step 1 of 1: alanine racemase (EC 5.1.1.1). Genes: EDD27_10063 (A0A438MNF2)
  L-alanine = D-alanine [RHEA:20249]

Pathway: D-alanine biosynthesis (amino-acid biosynthesis) in Nonomuraea polychroma.
